Organism: Syntrophus aciditrophicus SB. Proteins placed by automatic annotation (unreviewed entries).

Sub-pathway: GMP from XMP (L-Gln route)
Step 1 of 1: GMP synthase (glutamine-hydrolyzing) (EC 6.3.5.2). Genes: guaA (SYN_01626, Q2LXX1)
  XMP + L-glutamine + ATP + H2O = GMP + L-glutamate + AMP + diphosphate + 2 H(+) [RHEA:11680]

Pathway: GMP biosynthesis (purine metabolism) in Syntrophus aciditrophicus SB.
